Pantothenate and CoA biosynthesis - Gekko japonicus (Schlegel's Japanese gecko)
KEGG pathway gja00770
Organism: Gekko japonicus (Schlegel's Japanese gecko) (Eukaryotes > Animals > Reptiles > Squamata)
Derived from the reference map by orthology, which does not show that the pathway is active here.
Class: Metabolism > Metabolism of cofactors and vitamins

Coenzyme A biosynthesis, pantothenate => CoA (module M00120, complete in this genome):
Step 1: Pantothenate => D-4'-Phosphopantothenate. ATP + Pantothenate <=> ADP + D-4'-Phosphopantothenate (R03018, EC 2.7.1.33). Catalysed by type II pantothenate kinase: PANK3 (107107079), 107117583, 107124756.
Step 2: D-4'-Phosphopantothenate => (R)-4'-Phosphopantothenoyl-L-cysteine. ATP + D-4'-Phosphopantothenate + L-Cysteine <=> AMP + Diphosphate + (R)-4'-Phosphopantothenoyl-L-cysteine (R04230, EC 6.3.2.51). Catalysed by phosphopantothenate---cysteine ligase (ATP): PPCS (107121306).
Step 3: (R)-4'-Phosphopantothenoyl-L-cysteine => Pantetheine 4'-phosphate. (R)-4'-Phosphopantothenoyl-L-cysteine <=> Pantetheine 4'-phosphate + CO2 (R03269, EC 4.1.1.36). Catalysed by phosphopantothenoylcysteine decarboxylase: 107121449.
Step 4: Pantetheine 4'-phosphate <=> Dephospho-CoA. ATP + Pantetheine 4'-phosphate <=> Diphosphate + Dephospho-CoA (R03035, EC 2.7.7.3). Catalysed by phosphopantetheine adenylyltransferase / dephospho-CoA kinase: COASY (107111463).
Step 5: Dephospho-CoA => CoA. ATP + Dephospho-CoA <=> ADP + CoA (R00130, EC 2.7.1.24). Catalysed by phosphopantetheine adenylyltransferase / dephospho-CoA kinase: COASY.

Pyrimidine degradation, uracil => beta-alanine, thymine => 3-aminoisobutanoate (module M00046, complete in this genome):
Step 1: Uracil <=> 5,6-Dihydrouracil. 5,6-Dihydrouracil + NADP+ <=> Uracil + NADPH + H+ (R00978, EC 1.3.1.2). Catalysed by dihydropyrimidine dehydrogenase (NADP+): 107121000.
Step 2: 5,6-Dihydrouracil => 3-Ureidopropionate. 5,6-Dihydrouracil + H2O <=> 3-Ureidopropionate (R02269, EC 3.5.2.2). Catalysed by dihydropyrimidinase: DPYS (107107063).
Step 3: 3-Ureidopropionate => beta-Alanine. 3-Ureidopropionate + H2O <=> beta-Alanine + CO2 + Ammonia (R00905, EC 3.5.1.6). Catalysed by beta-ureidopropionase: UPB1 (107115099).
Step 4: New starting compound: Thymine => (R)-5,6-Dihydrothymine. (R)-5,6-Dihydrothymine + NADP+ <=> Thymine + NADPH + H+ (R01415, EC 1.3.1.2). Catalysed by dihydropyrimidine dehydrogenase (NADP+): 107121000.
Step 5: (R)-5,6-Dihydrothymine => (R)-3-Ureidoisobutyrate. (R)-5,6-Dihydrothymine + H2O <=> (R)-3-Ureidoisobutyrate (R03055, EC 3.5.2.2). Catalysed by dihydropyrimidinase: DPYS.
Step 6: (R)-3-Ureidoisobutyrate => (R)-3-Amino-2-methylpropanoate. (R)-3-Ureidoisobutyrate + H2O <=> (R)-3-Amino-2-methylpropanoate + CO2 + Ammonia (R04666, EC 3.5.1.6). Catalysed by beta-ureidopropionase: UPB1.

Further reactions:
- L-Valine <=> 3-Methyl-2-oxobutanoic acid. L-Valine + 2-Oxoglutarate <=> 3-Methyl-2-oxobutanoic acid + L-Glutamate (R01214, EC 2.6.1.42). Catalysed by branched-chain amino acid aminotransferase: 107106960, 107119791.
- L-Aspartate => beta-Alanine. L-Aspartate <=> beta-Alanine + CO2 (R00489, EC 4.1.1.11). Catalysed by sulfinoalanine decarboxylase / aspartate 1-decarboxylase: GADL1 (107116493), CSAD (107118963).
- 3-Aminopropanal => beta-Alanine. 3-Aminopropanal + NAD+ + H2O <=> beta-Alanine + NADH + H+ (R00904, EC 1.2.1.3). Catalysed by aldehyde dehydrogenase (NAD+): ALDH3A2 (107111228), ALDH2 (107112148), ALDH16A1 (107116599).
- Pantetheine 4'-phosphate <=> Dephospho-CoA. Dephospho-CoA + H2O <=> Pantetheine 4'-phosphate + AMP (R03036, EC 3.6.1.9). Catalysed by ectonucleotide pyrophosphatase/phosphodiesterase family member 1/3: ENPP3 (107118871), ENPP1 (107118873).
- CoA + Apo-[acyl-carrier protein] => Acyl-carrier protein + Adenosine 3',5'-bisphosphate. CoA + Apo-[acyl-carrier protein] <=> Adenosine 3',5'-bisphosphate + Acyl-carrier protein (R01625, EC 2.7.8.-). Catalysed by 4'-phosphopantetheinyl transferase: AASDHPPT (107111847).
- Pantetheine => Pantetheine 4'-phosphate. ATP + Pantetheine <=> ADP + Pantetheine 4'-phosphate (R02971, EC 2.7.1.33). Catalysed by type II pantothenate kinase: PANK3, 107117583, 107124756.
- Pantetheine => Pantothenate. Pantetheine + H2O <=> Pantothenate + Cysteamine (R02973, EC 3.5.1.92). Catalysed by pantetheine hydrolase: VNN1 (107110525), 107110527.
- N-((R)-Pantothenoyl)-L-cysteine => (R)-4'-Phosphopantothenoyl-L-cysteine. ATP + N-((R)-Pantothenoyl)-L-cysteine <=> ADP + (R)-4'-Phosphopantothenoyl-L-cysteine (R04391, EC 2.7.1.33). Catalysed by type II pantothenate kinase: PANK3, 107117583, 107124756.

Modules complete in this genome:
- Pyrimidine degradation, uracil => beta-alanine, thymine => 3-aminoisobutanoate (M00046)
- Coenzyme A biosynthesis, pantothenate => CoA (M00120)
